L-phenylalanine biosynthesis in Garicola koreensis

Class: Amino-acid biosynthesis. Proteins placed by automatic annotation (unreviewed entries).

Sub-pathway: phenylpyruvate from prephenate
Step 1 of 1: prephenate dehydratase (EC 4.2.1.51). Genes: FHX47_001971 (A0A7W5TR79)
  prephenate + H(+) = 3-phenylpyruvate + CO2 + H2O [RHEA:21648]
